Spermidine biosynthesis

Organism: Coffea canephora
Source: Plant Reactome R-CCN-1119343; GO: spermidine biosynthetic process (GO:0008295)

Inferred computationally, by protein orthology, from the curated rice pathway; names of forms and residue numbers follow that pathway's proteins.

Parent pathway: Amine and polyamine biosynthesis

Steps in order:

Step 1: Adenosylmethionine decarboxylase
Inputs: AdoMet
Outputs: CO2 + dc-AdoMet
Location: cytosol
Enzyme or catalyst: GSCOC_T00041277001, adenosylmethionine decarboxylase activity (EC 4.1.1.50)
Where:
  AdoMet = S-adenosyl-L-methionine zwitterion
  dc-AdoMet = S-adenosylmethioninaminium
Leads to: step 2
Leads on, in another pathway, to: Spermine synthase (in Spermine biosynthesis)

Step 2: Spermidine synthase
Inputs: Putrescine + dc-AdoMet
Outputs: MTAD + SPM
Location: cytosol
Enzyme or catalyst: GSCOC_T00020004001, spermidine synthase activity (EC 2.5.1.16)
Where:
  Putrescine = 1,4-butanediammonium
  MTAD = 5'-S-methyl-5'-thioadenosine
  SPM = spermidine(3+)
Follows, from another pathway: N-carbamoylputrescine amidase (in Putrescine biosynthesis II)

Participating genes (2): GSCOC_T00020004001, GSCOC_T00041277001